Carbon fixation pathways in prokaryotes - Haloferax denitrificans MBLA0123
KEGG pathway hdr00720
Organism: Haloferax denitrificans MBLA0123
The steps and any description are KEGG's general ones. This genome's genes are matched to them by orthology.
Only part of this genome's gene assignments is listed here.
Class: Metabolism > Energy metabolism

Carbon fixation is an important pathway for autotrophs living in various environments. Plants and cyanobacteria fix CO2 as organic compounds using solar energy mainly by the reductive pentose phosphate cycle (also called Calvin cycle, Calvin-Benson cycle, or Calvin-Benson-Bassham cycle). There are, at least, five additional carbon fixation pathways known to exist in autotrophic bacteria and archaea, which differ in reducing compounds, energy source, and oxygen sensitivity of enzymes. (i) The reductive citric acid cycle (Arnon-Buchanan cycle) is found in microaerophiles and anaerobes, such as green sulfur bacteria. In one complete turn of this cycle, four molecules of CO2 are fixed by the enzymes that are sensitive to oxygen, resulting in the production of one molecule of oxaloacetate, which is itself an intermediate of the cycle. (ii) The reductive acetyl-CoA pathway (Wood-Ljungdahl pathway) is found in strictly anaerobic bacteria and archaea (Proteobacteria, Planctomycetes, Spirochaetes, and Euryarchaeota), some of which are methane-forming. A bifunctional enzyme, carbon monoxide dehydrogenase/acetyl-CoA synthase, catalyzes the reactions from CO2 to CO and from CO2 to a methyl group, and then to generate acetyl-CoA. (iii) The 3-hydroxypropionate bicycle is found in some green non-sulphur bacteria of the family Chloroflexaceae. In one complete turn of this bicycle, three molecules of bicarbonate are converted into one molecule of pyruvate. In addition, this bicycle provides the secondary benefit of useful intermediates for biosynthesis: acetyl-CoA, glyoxylate, and succinyl-CoA. (iv) The hydroxypropionate-hydroxybutyrate cycle is found in aerobic Crenarchaeota, Acidianus, Metallosphaera, and Sulfolobales. Some of the intermediates and the carboxylation reactions are the same as in the 3-hydroxypropionate bicycle. One complete turn of this cycle generates two molecules of acetyl-CoA, one of which is reutilized in the the cycle and the other is removed for cell material biosynthesis. (v) The dicarboxylate-hydroxybutyrate cycle was named after its intermediates: succinate (a kind of dicarboxylate) and hydroxybutyrate. This cycle has been found only in Ignicoccus hospitals, a strictly anaerobic hyperthermophilic archaea. Recent genome study suggests that this cycle may exist in Desulfurococcales (to which Ignicoccus belongs) and Thermoproteales (a taxon close to the origin of archaea). The first half of the cycle, from acetyl-CoA to succinate-CoA, corresponds to the reductive citric acid cycle and the latter half of the cycle, from succinate-CoA to two molecules of acetyl-CoA, corresponds to the hydroxypropionate-hydroxybutyrate cycle.

## Reactions
  Phosphoenolpyruvate => Oxaloacetate. Orthophosphate + Oxaloacetate <=> H2O + Phosphoenolpyruvate + CO2 (R00345, EC 4.1.1.31). Catalysed by phosphoenolpyruvate carboxylase: ppc (ACOZ39_09345).
  Succinate => Succinyl-CoA. ATP + Succinate + CoA <=> ADP + Orthophosphate + Succinyl-CoA (R00405, EC 6.2.1.5). Catalysed by succinyl-CoA synthetase alpha subunit: sucD (ACOZ39_10185); succinyl-CoA synthetase beta subunit: sucC (ACOZ39_10180).
